Trehalose biosynthesis in Mycobacterium attenuatum

Class: Glycan biosynthesis. Proteins placed by automatic annotation (unreviewed entries).

Member: trehalose-phosphatase (EC 3.1.3.12). Genes: otsB (LAUMK136_01058, A0A498PS63)
  alpha,alpha-trehalose 6-phosphate + H2O = alpha,alpha-trehalose + phosphate [RHEA:23420]
Other members. Genes: treZ (LAUMK136_02451, A0A498Q3J2)
